TCA cycle in Halomonas gudaonensis CGMCC 1 6133
Subsystem of EMBL GEMs Halomonas gudaonensis CGMCC 1 6133, a genome-scale metabolic model of Halomonas gudaonensis CGMCC 1 6133. It holds 3 reactions and 3 genes.
The model file names no subsystems; reactions are grouped by the subsystem or pathway that their identifiers have in BiGG, VMH, KEGG or MetaCyc, so a group may be only a fragment of its pathway.

1. Pyruvate carboxylase, EC 6.4.1.1
   ATP + Bicarbonate + Pyruvate => ADP + H+ + Oxaloacetate + Phosphate  (cytosol)
   Genes: WP_089685844.1

2. Pyruvate dehydrogenase (dihydrolipoamide dehydrogenase) reversible, EC 1.8.1.4
   NAD+ + Dihydrolipoamide => H+ + NADH + Lipoamide  (cytosol)
   Genes: WP_089681965.1

3. Oxoglutarate dehydrogenase (lipoamide), EC 1.2.4.2
   2-Oxoglutarate + H+ + Lipoamide <=> CO2 + S Succinyldihydrolipoamide  (cytosol)
   Genes: WP_089681961.1